A KEGG organism pathway
Organism: Fibrella sp. ES10-3-2-2 (Prokaryotes > Bacteria > Bacteroidota > Fibrella)
Derived from the reference map by orthology, which does not show that the pathway is active here.

## Reaction sequence 1
(1) Pyruvate => (S)-2-Acetolactate. (S)-2-Acetolactate + CO2 <=> 2 Pyruvate (R00226, EC 2.2.1.6). Catalysed by acetolactate synthase I/II/III large subunit: A6C57_06865; acetolactate synthase I/III small subunit: A6C57_06860.
(2) (S)-2-Acetolactate <=> 3-Hydroxy-3-methyl-2-oxobutanoic acid (R05071, EC 1.1.1.86). Catalysed by ketol-acid reductoisomerase: A6C57_06850.
(3) 3-Hydroxy-3-methyl-2-oxobutanoic acid <=> (R)-2,3-Dihydroxy-3-methylbutanoate. (R)-2,3-Dihydroxy-3-methylbutanoate + NADP+ <=> 3-Hydroxy-3-methyl-2-oxobutanoic acid + NADPH + H+ (R04440, EC 1.1.1.86). Catalysed by ketol-acid reductoisomerase: A6C57_06850.
- Alternative to steps 2-3: (S)-2-Acetolactate => (R)-2,3-Dihydroxy-3-methylbutanoate. (R)-2,3-Dihydroxy-3-methylbutanoate + NADP+ <=> (S)-2-Acetolactate + NADPH + H+ (R04439, EC 1.1.1.86). Catalysed by ketol-acid reductoisomerase: A6C57_06850.
(4) (R)-2,3-Dihydroxy-3-methylbutanoate => 3-Methyl-2-oxobutanoic acid. (R)-2,3-Dihydroxy-3-methylbutanoate <=> 3-Methyl-2-oxobutanoic acid + H2O (R04441, EC 4.2.1.9). Catalysed by dihydroxy-acid dehydratase: A6C57_06875.
(5) 3-Methyl-2-oxobutanoic acid => L-Valine. L-Valine + 2-Oxoglutarate <=> 3-Methyl-2-oxobutanoic acid + L-Glutamate (R01214, EC 2.6.1.42). Catalysed by branched-chain amino acid aminotransferase: A6C57_05600.
(6) New starting compound: 2-Oxobutanoate => (S)-2-Aceto-2-hydroxybutanoate. Pyruvate + 2-Oxobutanoate <=> (S)-2-Aceto-2-hydroxybutanoate + CO2 (R08648, EC 2.2.1.6). Catalysed by acetolactate synthase I/II/III large subunit: A6C57_06865; acetolactate synthase I/III small subunit: A6C57_06860.
(7) (S)-2-Aceto-2-hydroxybutanoate <=> (R)-3-Hydroxy-3-methyl-2-oxopentanoate (R05069, EC 1.1.1.86). Catalysed by ketol-acid reductoisomerase: A6C57_06850.
(8) (R)-3-Hydroxy-3-methyl-2-oxopentanoate <=> (R)-2,3-Dihydroxy-3-methylpentanoate. (R)-2,3-Dihydroxy-3-methylpentanoate + NADP+ <=> (R)-3-Hydroxy-3-methyl-2-oxopentanoate + NADPH + H+ (R05068, EC 1.1.1.86). Catalysed by ketol-acid reductoisomerase: A6C57_06850.
(9) (R)-2,3-Dihydroxy-3-methylpentanoate => (S)-3-Methyl-2-oxopentanoic acid. (R)-2,3-Dihydroxy-3-methylpentanoate <=> (S)-3-Methyl-2-oxopentanoic acid + H2O (R05070, EC 4.2.1.9). Catalysed by dihydroxy-acid dehydratase: A6C57_06875.
(10) (S)-3-Methyl-2-oxopentanoic acid => L-Isoleucine. L-Isoleucine + 2-Oxoglutarate <=> (S)-3-Methyl-2-oxopentanoic acid + L-Glutamate (R02199, EC 2.6.1.42). Catalysed by branched-chain amino acid aminotransferase: A6C57_05600.

## Reaction sequence 2
(1) Pyruvate => (R)-2-Methylmalate. Acetyl-CoA + Pyruvate + H2O <=> (R)-2-Methylmalate + CoA (R07399, EC 2.3.3.21). Catalysed by (R)-citramalate synthase: A6C57_06815.
(2) (R)-2-Methylmalate => 2-Methylmaleate. (R)-2-Methylmalate <=> 2-Methylmaleate + H2O (R03896, EC 4.2.1.35). Catalysed by 3-isopropylmalate/(R)-2-methylmalate dehydratase large subunit: A6C57_06825; 3-isopropylmalate/(R)-2-methylmalate dehydratase small subunit: A6C57_06820.
(3) 2-Methylmaleate => D-erythro-3-Methylmalate. 2-Methylmaleate + H2O <=> D-erythro-3-Methylmalate (R03898, EC 4.2.1.35). Catalysed by 3-isopropylmalate/(R)-2-methylmalate dehydratase large subunit: A6C57_06825; 3-isopropylmalate/(R)-2-methylmalate dehydratase small subunit: A6C57_06820.
(4) D-erythro-3-Methylmalate => 2-Oxobutanoate. 2-Oxobutanoate + CO2 + NADH + H+ <=> D-erythro-3-Methylmalate + NAD+ (R00994, EC 1.1.1.85). Catalysed by 3-isopropylmalate dehydrogenase: A6C57_06810.

## Reaction sequence 3 (genes listed for only part of it)
(1) 3-Methyl-2-oxobutanoic acid + Acetyl-CoA => alpha-Isopropylmalate. Reaction R01213. No gene is listed for this step.
(2) alpha-Isopropylmalate <=> (2R,3S)-3-Isopropylmalate. alpha-Isopropylmalate <=> 2-Isopropylmaleate + H2O (R03968, EC 4.2.1.33). Catalysed by 3-isopropylmalate/(R)-2-methylmalate dehydratase large subunit: A6C57_06825; 3-isopropylmalate/(R)-2-methylmalate dehydratase small subunit: A6C57_06820. Then: (2R,3S)-3-Isopropylmalate <=> 2-Isopropylmaleate + H2O (R04001, EC 4.2.1.33). Catalysed by 3-isopropylmalate/(R)-2-methylmalate dehydratase large subunit: A6C57_06825; 3-isopropylmalate/(R)-2-methylmalate dehydratase small subunit: A6C57_06820.
(3) (2R,3S)-3-Isopropylmalate => 4-Methyl-2-oxopentanoate. (2R,3S)-3-Isopropylmalate + NAD+ <=> (2S)-2-Isopropyl-3-oxosuccinate + NADH + H+ (R04426, EC 1.1.1.85). Catalysed by 3-isopropylmalate dehydrogenase: A6C57_06810. Then: 4-Methyl-2-oxopentanoate + CO2 <=> (2S)-2-Isopropyl-3-oxosuccinate (R01652). Non-enzymatic.

## Further reactions
- L-Threonine => 2-Oxobutanoate. L-Threonine <=> 2-Oxobutanoate + Ammonia (R00996, EC 4.3.1.19). Catalysed by threonine dehydratase: A6C57_06845.
- 3-Methyl-2-oxobutanoic acid <=> L-Valine. L-Valine + Pyruvate <=> 3-Methyl-2-oxobutanoic acid + L-Alanine (R01215, EC 2.6.1.66). Catalysed by alanine-synthesizing transaminase: A6C57_14055.
- L-Leucine <=> 4-Methyl-2-oxopentanoate. L-Leucine + 2-Oxoglutarate <=> 4-Methyl-2-oxopentanoate + L-Glutamate (R01090, EC 2.6.1.42). Catalysed by branched-chain amino acid aminotransferase: A6C57_05600.

Name of this pathway: Valine, leucine and isoleucine biosynthesis - Fibrella sp. ES10-3-2-2
KEGG pathway fib00290
Class: Metabolism > Amino acid metabolism

## Modules complete in this genome
- Valine/isoleucine biosynthesis, pyruvate => valine / 2-oxobutanoate => isoleucine (M00019)
- Isoleucine biosynthesis, pyruvate => 2-oxobutanoate (M00535)
- Isoleucine biosynthesis, threonine => 2-oxobutanoate => isoleucine (M00570)
